Organism: Ovis aries

Receptors in cell-cell communication lists:
STRA6: listed by ConnectomeDB2025; inferred from the human pair; PMID 23959802
TLR4: listed by ConnectomeDB2025; inferred from the human pair; PMID 33214151

Ligand: RBP4